Organism: Novosphingobium resinovorum. Proteins placed by automatic annotation (unreviewed entries).

Sub-pathway: (S)-dihydroorotate from bicarbonate
Step 1 of 3: carbamoyl-phosphate synthase (glutamine-hydrolyzing) (EC 6.3.5.5); glutaminase (EC 3.5.1.2). Genes: carA (BES08_03515, A0A031K7G1)
  hydrogencarbonate + L-glutamine + 2 ATP + H2O = carbamoyl phosphate + L-glutamate + 2 ADP + phosphate + 2 H(+) [RHEA:18633]
  L-glutamine + H2O = L-glutamate + NH4(+) [RHEA:15889]
Step 1 of 3: carbamoyl-phosphate synthase (glutamine-hydrolyzing) (EC 6.3.5.5); carbamoyl-phosphate synthase (ammonia) (EC 6.3.4.16). Genes: carB (BES08_03530, A0A1D8A1F5)
  hydrogencarbonate + L-glutamine + 2 ATP + H2O = carbamoyl phosphate + L-glutamate + 2 ADP + phosphate + 2 H(+) [RHEA:18633]
  hydrogencarbonate + NH4(+) + 2 ATP = carbamoyl phosphate + 2 ADP + phosphate + 2 H(+) [RHEA:18029]
Step 2 of 3: aspartate carbamoyltransferase (EC 2.1.3.2). Genes: pyrB (BES08_08600, A0A031K385)
  carbamoyl phosphate + L-aspartate = N-carbamoyl-L-aspartate + phosphate + H(+) [RHEA:20013]

Sub-pathway: orotate from (S)-dihydroorotate (quinone route)
Step 1 of 1: dihydroorotate dehydrogenase (quinone) (EC 1.3.5.2). Genes: pyrD (BES08_13285, A0A1D8A687)
  (S)-dihydroorotate + a quinone = orotate + a quinol [RHEA:30187]

Sub-pathway: UMP from orotate
Step 1 of 2: orotate phosphoribosyltransferase (EC 2.4.2.10). Genes: pyrE (BES08_15690, A0A031JMZ8)
  orotidine 5'-phosphate + diphosphate = orotate + 5-phospho-alpha-D-ribose 1-diphosphate [RHEA:10380]
Step 2 of 2: orotidine-5'-phosphate decarboxylase (EC 4.1.1.23). Genes: pyrF (BES08_07535, A0A031K4G0)
  orotidine 5'-phosphate + H(+) = UMP + CO2 [RHEA:11596]

Pathway: UMP biosynthesis via de novo pathway (pyrimidine metabolism) in Novosphingobium resinovorum.
